MapMan bin: Protein homeostasis > ubiquitin-proteasome system > 26S proteasome > 19S regulatory particle > ATPase components > regulatory component RPT1
Species: Aquilegia oxysepala
Database: MapMan bin assignment (PLAZA 5.0)
Identifier: 19.2.5.2.1.1
Parent bin: Protein homeostasis > ubiquitin-proteasome system > 26S proteasome > 19S regulatory particle > ATPase components

Genes assigned to this bin (1):
- Aqoxy7G00908
